Pathway: Peptidoglycan biosynthesis - Geomonas diazotrophica
KEGG pathway gnt00550
Organism: Geomonas diazotrophica (Prokaryotes > Bacteria > Thermodesulfobacteriota > Geomonas)
Genes are placed on KEGG's reference pathway by orthology. The organism may not use every step.
Class: Metabolism > Glycan biosynthesis and metabolism

[Reactions]
- UDP-N-acetyl-alpha-D-glucosamine => UDP-N-acetyl-3-(1-carboxyvinyl)-D-glucosamine. Phosphoenolpyruvate + UDP-N-acetyl-alpha-D-glucosamine <=> UDP-N-acetyl-3-(1-carboxyvinyl)-D-glucosamine + Orthophosphate (R00660, EC 2.5.1.7). Catalysed by UDP-N-acetylglucosamine 1-carboxyvinyltransferase: murA (KP003_17775).
- UDP-N-acetyl-3-(1-carboxyvinyl)-D-glucosamine => UDP-N-acetylmuramate. UDP-N-acetylmuramate + NAD+ <=> UDP-N-acetyl-3-(1-carboxyvinyl)-D-glucosamine + NADH + H+ (R03191, EC 1.3.1.98). Catalysed by UDP-N-acetylmuramate dehydrogenase: murB (KP003_01330), murB (KP003_04365).
- UDP-N-acetylmuramate => UDP-N-acetylmuramoyl-L-alanine. ATP + UDP-N-acetylmuramate + L-Alanine <=> ADP + Orthophosphate + UDP-N-acetylmuramoyl-L-alanine (R03193, EC 6.3.2.8). Catalysed by UDP-N-acetylmuramate--alanine ligase: murC (KP003_01325).
- UDP-N-acetylmuramoyl-L-alanine => UDP-N-acetylmuramoyl-L-alanyl-D-glutamate. ATP + UDP-N-acetylmuramoyl-L-alanine + D-Glutamate <=> ADP + Orthophosphate + UDP-N-acetylmuramoyl-L-alanyl-D-glutamate (R02783, EC 6.3.2.9). Catalysed by UDP-N-acetylmuramoylalanine--D-glutamate ligase: murD (KP003_01310).
- UDP-N-acetylmuramoyl-L-alanyl-gamma-D-glutamyl-L-lysine + D-Alanyl-D-alanine => UDPMurNAc(oyl-L-Ala-D-gamma-Glu-L-Lys-D-Ala-D-Ala). ATP + UDP-N-acetylmuramoyl-L-alanyl-gamma-D-glutamyl-L-lysine + D-Alanyl-D-alanine <=> ADP + Orthophosphate + UDPMurNAc(oyl-L-Ala-D-gamma-Glu-L-Lys-D-Ala-D-Ala) (R04573, EC 6.3.2.10). Catalysed by UDP-N-acetylmuramoyl-tripeptide--D-alanyl-D-alanine ligase: KP003_01300.
- UDPMurNAc(oyl-L-Ala-D-gamma-Glu-L-Lys-D-Ala-D-Ala) + di-trans,poly-cis-Undecaprenyl phosphate => MurAc(oyl-L-Ala-D-gamma-Glu-L-Lys-D-Ala-D-Ala)-diphospho-undecaprenol. UDPMurNAc(oyl-L-Ala-D-gamma-Glu-L-Lys-D-Ala-D-Ala) + di-trans,poly-cis-Undecaprenyl phosphate <=> UMP + MurAc(oyl-L-Ala-D-gamma-Glu-L-Lys-D-Ala-D-Ala)-diphospho-undecaprenol (R05629, EC 2.7.8.13). Catalysed by phospho-N-acetylmuramoyl-pentapeptide-transferase: mraY (KP003_01305).
- MurAc(oyl-L-Ala-D-gamma-Glu-L-Lys-D-Ala-D-Ala)-diphospho-undecaprenol => Undecaprenyl-diphospho-N-acetylmuramoyl-(N-acetylglucosamine)-L-alanyl-gamma-D-glutamyl-L-lysyl-D-alanyl-D-alanine. MurAc(oyl-L-Ala-D-gamma-Glu-L-Lys-D-Ala-D-Ala)-diphospho-undecaprenol + UDP-N-acetyl-alpha-D-glucosamine <=> Undecaprenyl-diphospho-N-acetylmuramoyl-(N-acetylglucosamine)-L-alanyl-gamma-D-glutamyl-L-lysyl-D-alanyl-D-alanine + UDP (R05662, EC 2.4.1.227). Catalysed by UDP-N-acetylglucosamine--N-acetylmuramyl-(pentapeptide) pyrophosphoryl-undecaprenol N-acetylglucosamine transferase: murG (KP003_01320).
- UDP-N-acetylmuramoyl-L-alanyl-D-glutamate => UDP-N-acetylmuramoyl-L-alanyl-gamma-D-glutamyl-meso-2,6-diaminopimelate. ATP + UDP-N-acetylmuramoyl-L-alanyl-D-glutamate + meso-2,6-Diaminoheptanedioate <=> ADP + Orthophosphate + UDP-N-acetylmuramoyl-L-alanyl-gamma-D-glutamyl-meso-2,6-diaminopimelate (R02788, EC 6.3.2.13). Catalysed by UDP-N-acetylmuramoyl-L-alanyl-D-glutamate--2,6-diaminopimelate ligase: KP003_01295.
- UDP-N-acetylmuramoyl-L-alanyl-gamma-D-glutamyl-meso-2,6-diaminopimelate + D-Alanyl-D-alanine => UDP-N-acetylmuramoyl-L-alanyl-D-glutamyl-6-carboxy-L-lysyl-D-alanyl-D-alanine. ATP + UDP-N-acetylmuramoyl-L-alanyl-gamma-D-glutamyl-meso-2,6-diaminopimelate + D-Alanyl-D-alanine <=> ADP + Orthophosphate + UDP-N-acetylmuramoyl-L-alanyl-D-glutamyl-6-carboxy-L-lysyl-D-alanyl-D-alanine (R04617, EC 6.3.2.10). Catalysed by UDP-N-acetylmuramoyl-tripeptide--D-alanyl-D-alanine ligase: KP003_01300.
- UDP-N-acetylmuramoyl-L-alanyl-D-glutamyl-6-carboxy-L-lysyl-D-alanyl-D-alanine + di-trans,poly-cis-Undecaprenyl phosphate => Undecaprenyl-diphospho-N-acetylmuramoyl-L-alanyl-D-glutamyl-meso-2,6-diaminopimeloyl-D-alanyl-D-alanine. UDP-N-acetylmuramoyl-L-alanyl-D-glutamyl-6-carboxy-L-lysyl-D-alanyl-D-alanine + di-trans,poly-cis-Undecaprenyl phosphate <=> UMP + Undecaprenyl-diphospho-N-acetylmuramoyl-L-alanyl-D-glutamyl-meso-2,6-diaminopimeloyl-D-alanyl-D-alanine (R05630, EC 2.7.8.13). Catalysed by phospho-N-acetylmuramoyl-pentapeptide-transferase: mraY.
- Undecaprenyl-diphospho-N-acetylmuramoyl-L-alanyl-D-glutamyl-meso-2,6-diaminopimeloyl-D-alanyl-D-alanine => Undecaprenyl-diphospho-N-acetylmuramoyl-(N-acetylglucosamine)-L-alanyl-D-glutamyl-meso-2,6-diaminopimeloyl-D-alanyl-D-alanine. Undecaprenyl-diphospho-N-acetylmuramoyl-L-alanyl-D-glutamyl-meso-2,6-diaminopimeloyl-D-alanyl-D-alanine + UDP-N-acetyl-alpha-D-glucosamine <=> Undecaprenyl-diphospho-N-acetylmuramoyl-(N-acetylglucosamine)-L-alanyl-D-glutamyl-meso-2,6-diaminopimeloyl-D-alanyl-D-alanine + UDP (R05032, EC 2.4.1.227). Catalysed by UDP-N-acetylglucosamine--N-acetylmuramyl-(pentapeptide) pyrophosphoryl-undecaprenol N-acetylglucosamine transferase: murG.
- UDP-N-acetyl-3-(1-carboxyvinyl)-D-glucosamine => UDP-N-acetylmuramate. UDP-N-acetylmuramate + NADP+ <=> UDP-N-acetyl-3-(1-carboxyvinyl)-D-glucosamine + NADPH + H+ (R03192, EC 1.3.1.98). Catalysed by UDP-N-acetylmuramate dehydrogenase: murB.
- D-Alanine <=> D-Alanyl-D-alanine. ATP + 2 D-Alanine <=> ADP + Orthophosphate + D-Alanyl-D-alanine (R01150, EC 6.3.2.4). Catalysed by D-alanine-D-alanine ligase: KP003_01335.
- trans,trans-Farnesyl diphosphate => di-trans,poly-cis-Undecaprenyl diphosphate. trans,trans-Farnesyl diphosphate + 8 Isopentenyl diphosphate <=> di-trans,poly-cis-Undecaprenyl diphosphate + 8 Diphosphate (R06447, EC 2.5.1.31). Catalysed by undecaprenyl diphosphate synthase: KP003_06405.
- di-trans,poly-cis-Undecaprenyl diphosphate => di-trans,poly-cis-Undecaprenyl phosphate. di-trans,poly-cis-Undecaprenyl diphosphate + H2O <=> di-trans,poly-cis-Undecaprenyl phosphate + Orthophosphate (R05627, EC 3.6.1.27). Catalysed by undecaprenyl-diphosphatase: KP003_07385.

[Other genes on the map]
- KP003_20665: PBP1A family penicillin-binding protein [K05366; EC 2.4.99.28, 3.4.16.4]
- KP003_16885: PBP1A family penicillin-binding protein [K21464; EC 2.4.99.28, 3.4.16.4]
- ftsW (KP003_01315): putative lipid II flippase FtsW [K03588; EC 2.4.99.28]
- rodA (KP003_07980): rod shape-determining protein RodA [K05837; EC 2.4.99.28]
- mrdA (KP003_07975): penicillin-binding protein 2 [K05515; EC 3.4.16.4]
- KP003_01290: transpeptidase family protein [K03587; EC 3.4.16.4]
- KP003_15230: D-alanyl-D-alanine carboxypeptidase [K07258; EC 3.4.16.4]
